MapMan bin: RNA biosynthesis > RNA polymerase II-dependent transcription > transcription initiation > SNAP snRNA transcription factor complex > component SNAPC3/SRD2
Species: Chenopodium quinoa
Database: MapMan bin assignment (MapMan store resource 546)
Identifier: 15.3.3.7.2
Parent bin: RNA biosynthesis > RNA polymerase II-dependent transcription > transcription initiation > SNAP snRNA transcription factor complex

Genes assigned to this bin (2):
- aur62028851-ra
- aur62005705-ra
